beta-Lactam resistance - Mycobacterium hainanense
KEGG pathway mhaf01501
Organism: Mycobacterium hainanense (Prokaryotes > Bacteria > Actinomycetota > Mycobacterium)
Genes are placed on KEGG's reference pathway by orthology. The organism may not use every step.
Only part of this genome's gene assignments is listed here.
Class: Human Diseases > Drug resistance: antimicrobial

The beta-lactam antibiotics are the most widely used group of antibiotics, which exert their effect by interfering with the structural crosslinking of peptidoglycans in bacterial cell walls. Over the past decades, a rapid increase in the number of beta-lactam-resistant clinical isolates is observed. Bacterial resistance to beta-lactam antibiotics can be achieved by any of the following strategies: producing inactivating enzymes called beta-lactamases, altering the beta-lactam targets of penicillin-binding proteins (PBPs), reducing transport of beta-lactams into the periplasmic space via changes in porins, and using the mechanisms for exclusion of beta-lactams by way of efflux pumps. Resistance may result from intrinsic properties of organisms, through gene mutations, and through plasmid- and transposon-specified genes.

Interactions and regulation (reference wiring, genes placed by orthology)
- beta-Lactam antibiotics indirectly activates ACEL92_02535 [oppA].

Genes
- ACEL92_02535: ABC transporter substrate-binding protein [K15580]
